Organism: Pseudomonas mangrovi. Proteins placed by automatic annotation (unreviewed entries).

Sub-pathway: chorismate from D-erythrose 4-phosphate and phosphoenolpyruvate
Step 1 of 7: 3-deoxy-7-phosphoheptulonate synthase (EC 2.5.1.54). Genes: DBO85_15130 (A0A2T5P7F5), DBO85_02475 (A0A2T5PE01)
  D-erythrose 4-phosphate + phosphoenolpyruvate + H2O = 7-phospho-2-dehydro-3-deoxy-D-arabino-heptonate + phosphate [RHEA:14717]
Step 2 of 7: 3-dehydroquinate synthase (EC 4.2.3.4). Genes: aroB (DBO85_16730, A0A2T5P586)
  7-phospho-2-dehydro-3-deoxy-D-arabino-heptonate = 3-dehydroquinate + phosphate [RHEA:21968]
Step 3 of 7: 3-dehydroquinate dehydratase (EC 4.2.1.10). Genes: aroQ (DBO85_01810, A0A2T5PF98)
  3-dehydroquinate = 3-dehydroshikimate + H2O [RHEA:21096]
Step 4 of 7: shikimate dehydrogenase (NADP(+)) (EC 1.1.1.25). Genes: aroE (DBO85_10745, A0A2T5PA25)
  shikimate + NADP(+) = 3-dehydroshikimate + NADPH + H(+) [RHEA:17737]
Step 5 of 7: shikimate kinase (EC 2.7.1.71). Genes: aroK (DBO85_16735, A0A2T5P597)
  shikimate + ATP = 3-phosphoshikimate + ADP + H(+) [RHEA:13121]
Step 6 of 7: 3-phosphoshikimate 1-carboxyvinyltransferase (EC 2.5.1.19). Genes: aroA (DBO85_12725, A0A2T5P637)
  3-phosphoshikimate + phosphoenolpyruvate = 5-O-(1-carboxyvinyl)-3-phosphoshikimate + phosphate [RHEA:21256]
Step 7 of 7: chorismate synthase (EC 4.2.3.5). Genes: aroC (DBO85_13665, A0A2T5P6L1)
  5-O-(1-carboxyvinyl)-3-phosphoshikimate = chorismate + phosphate [RHEA:21020]

Pathway: chorismate biosynthesis (metabolic intermediate biosynthesis) in Pseudomonas mangrovi.
